Organism: Homo sapiens
Category: Drug Action

Description
Oxymorphone is an opioid analgesic used in the management of moderate-to-severe pain and for analgesic therapies. Oxymorphone binds to mu opioid receptors, stimulating the exchange of GTP for GDP on the G-protein complex. As the effector system is adenylate cyclase and cAMP located at the inner surface of the plasma membrane, opioids decrease intracellular cAMP by inhibiting adenylate cyclase. Subsequently, the release of nociceptive neurotransmitters such as GABA is inhibited. Opioids close N-type voltage-operated calcium channels and open calcium-dependent inwardly rectifying potassium channels. This results in hyperpolarization and reduced neuronal excitability. Oxymorphone acts at A delta and C pain fibres in the dorsal horn of the spinal cord. By decreasing neurotransmitter action there is less pain transmittance into the spinal cord. This leads to less pain perception.

Reactions among these elements
1. Adenosine triphosphate => cAMP + Pyrophosphate; catalysed by Adenylate cyclase type 2 (ADCY2), Adenylate cyclase bound to G(s) subunit alpha (ADCY2, GNAS), Adenylate Cyclase  (ADCY10), Adenylyl cyclase complex (ADCY1, ADCY2, ADCY3, ADCY5, ADCY6, ADCY7, ADCY8, ADCY9, ADCY4)
2. Adenosine triphosphate => cAMP; catalysed by Adenylate cyclase type 2 (ADCY2)

Proteins
Adenylate cyclase type 2 (ADCY2, Q08462); G protein-activated inward rectifier potassium channel 1 (KCNJ3, P48549); Substance-P receptor (TACR1, P25103); Mu-type opioid receptor (OPRM1, P35372); Guanine nucleotide-binding protein G(i) subunit alpha-1 (GNAI1, P63096); Adenylate cyclase

Genes in the diagram
GABRG2, GABBR1, CACNA1B, GNB1, GNG2

Compounds and other labels in the diagram
Activation; Adenosine triphosphate; Calcium; Dopamine; Guanosine triphosphate; Inhibition; Magnesium; Methadone; Oxymorphone; Potassium; Pyrophosphate; Sodium; Substance P; γ-Aminobutyric acid

References
PMID 14702039, PMID 15372022, PMID 15489334, PMID 1321501

Pathway: Oxymorphone Opioid Agonist Action Pathway (SMP0125021, PW126552)